oleate beta-oxidation (isomerase-dependent, yeast) in Corynebacterium pseudopelargi
Subsystem of Corynebacterium-Pseudopelargi (paromita98/RECONSTRUCTION-OF-GENOME-SCALE-METABOLIC-MODEL), a genome-scale metabolic model of Corynebacterium pseudopelargi. It holds 5 reactions.

- H+ + O2 + strcoa -> H2O2 + (2E)-Octadecenoyl-CoA in the cytosol. acyl-CoA oxidase (octadecanoyl-CoA), peroxisomal (EC 1.3.3.6), no gene assigned.
- O2 + Palmitoyl-CoA -> H2O2 + (2E)-Hexadecenoyl-CoA in the cytosol. acyl-CoA oxidase (hexadecanoyl-CoA), peroxisomal (EC 1.3.3.6), no gene assigned.
- O2 + Myristoyl-CoA -> H2O2 + (2E)-Tetradecenoyl-CoA in the cytosol. acyl-CoA oxidase (EC 1.3.3.6), no gene assigned.
- O2 + Lauroyl-CoA -> H2O2 + (2E)-Dodecenoyl-CoA in the cytosol. acyl-CoA oxidase (dodecanoyl-CoA), peroxisomal (EC 1.3.3.6), no gene assigned.
- O2 + Decanoyl-CoA -> H2O2 + (2E)-Decenoyl-CoA in the cytosol. acyl-CoA oxidase (decanoyl-CoA), peroxisomal (EC 1.3.3.6), no gene assigned.